dhurrin biosynthesis

Organism: Helianthus annuus
Source: SunflowerCyc enzyme list, placed on PMN pathways by enzyme name (computationally predicted pathway/genome database)

Reaction steps:
1. L-tyrosine + dioxygen + a reduced [NADPH-hemoprotein reductase] => N-hydroxy-L-tyrosine + H2O + an oxidized [NADPH-hemoprotein reductase] + H+ (EC 1.14.13.41; TYROSINE-N-MONOOXYGENASE-RXN)
   enzyme: tyrosine N-monooxygenase, encoded by HanXRQChr04g0096311, HanXRQChr14g0443711, HanXRQChr02g0048281
2. N-hydroxy-L-tyrosine + dioxygen + a reduced [NADPH-hemoprotein reductase] => N,N-dihydroxy-L-tyrosine + an oxidized [NADPH-hemoprotein reductase] + H2O (EC 1.14.13.41; RXN-7748)
   enzyme: tyrosine N-monooxygenase, encoded by HanXRQChr04g0096311, HanXRQChr14g0443711, HanXRQChr02g0048281
3. H+ + N,N-dihydroxy-L-tyrosine => (E)-4-hydroxyphenylacetaldehyde oxime + CO2 + H2O (EC 1.14.13.41; RXN-7749)
   enzyme: N,N-dihydroxy-L-tyrosine carboxy-lyase, encoded by HanXRQChr04g0096311, HanXRQChr14g0443711, HanXRQChr02g0048281
4. (E)-4-hydroxyphenylacetaldehyde oxime => (Z)-[(4-hydroxyphenyl)acetaldehyde oxime] (RXN-18144)
   no enzyme is linked to this step in the database
5. (Z)-[(4-hydroxyphenyl)acetaldehyde oxime] => 4-hydroxyphenylacetonitrile + H2O (RXN-12240)
   no enzyme is linked to this step in the database
6. 4-hydroxyphenylacetonitrile + dioxygen + a reduced [NADPH-hemoprotein reductase] => (S)-4-hydroxymandelonitrile + H2O + an oxidized [NADPH-hemoprotein reductase] (EC 1.14.13.42; 1.14.13.42-RXN)
   enzyme: hydroxyphenylacetonitrile 2-monooxygenase, encoded by HanXRQChr07g0195781
7. UDP-α-D-glucose + (S)-4-hydroxymandelonitrile => H+ + UDP + dhurrin (EC 2.4.1.85; RXN-743)
   enzyme: UDP-glucose:p-hydroxymandelonitrile-O-glucosyltransferase, encoded by HanXRQChr17g0551731

Genes (5): HanXRQChr04g0096311, HanXRQChr14g0443711, HanXRQChr02g0048281, HanXRQChr07g0195781, HanXRQChr17g0551731

Identifier: PWY-861
Pathway class: Cyanogenic Glucoside Biosynthesis
Evidence in the reference record: computational

Summary (from the reference record of this pathway):
Dhurrin is a cyanogenic glucoside produced by seedlings of Sorghum bicolor. It functions as a plant defense compound. [PMID 11312134, 10585420]
